UMP biosynthesis via de novo pathway in Mycobacterium nebraskense

Class: Pyrimidine metabolism. Proteins placed by automatic annotation (unreviewed entries).

Sub-pathway: (S)-dihydroorotate from bicarbonate
Step 1 of 3: carbamoyl-phosphate synthase (glutamine-hydrolyzing) (EC 6.3.5.5); glutaminase (EC 3.5.1.2). Genes: carA (AWC17_06590, A0A0F5N7E0)
  hydrogencarbonate + L-glutamine + 2 ATP + H2O = carbamoyl phosphate + L-glutamate + 2 ADP + phosphate + 2 H(+) [RHEA:18633]
  L-glutamine + H2O = L-glutamate + NH4(+) [RHEA:15889]
Step 1 of 3: carbamoyl-phosphate synthase (glutamine-hydrolyzing) (EC 6.3.5.5); carbamoyl-phosphate synthase (ammonia) (EC 6.3.4.16). Genes: carB (AWC17_06585, A0A1X1ZDJ0)
  hydrogencarbonate + L-glutamine + 2 ATP + H2O = carbamoyl phosphate + L-glutamate + 2 ADP + phosphate + 2 H(+) [RHEA:18633]
  hydrogencarbonate + NH4(+) + 2 ATP = carbamoyl phosphate + 2 ADP + phosphate + 2 H(+) [RHEA:18029]
Step 2 of 3: aspartate carbamoyltransferase (EC 2.1.3.2). Genes: pyrB (AWC17_06605, A0A1X1ZDG8)
  carbamoyl phosphate + L-aspartate = N-carbamoyl-L-aspartate + phosphate + H(+) [RHEA:20013]
Step 3 of 3: dihydroorotase (EC 3.5.2.3). Genes: pyrC (AWC17_06600, A0A0F5N717)
  (S)-dihydroorotate + H2O = N-carbamoyl-L-aspartate + H(+) [RHEA:24296]

Sub-pathway: orotate from (S)-dihydroorotate (quinone route)
Step 1 of 1: dihydroorotate dehydrogenase (quinone) (EC 1.3.5.2). Genes: pyrD (AWC17_20335, A0A1X1YTN7)
  (S)-dihydroorotate + a quinone = orotate + a quinol [RHEA:30187]

Sub-pathway: UMP from orotate
Step 1 of 2: orotate phosphoribosyltransferase (EC 2.4.2.10). Genes: pyrE (AWC17_12275, A0A1X1Z2S4)
  orotidine 5'-phosphate + diphosphate = orotate + 5-phospho-alpha-D-ribose 1-diphosphate [RHEA:10380]
Step 2 of 2: orotidine-5'-phosphate decarboxylase (EC 4.1.1.23). Genes: pyrF (AWC17_06580, A0A1X1ZD85)
  orotidine 5'-phosphate + H(+) = UMP + CO2 [RHEA:11596]
